A KEGG organism pathway
Organism: Burkholderia savannae (Prokaryotes > Bacteria > Betaproteobacteria > Burkholderia)
Derived from the reference map by orthology, which does not show that the pathway is active here.

## Reaction sequence 1
(1) Phosphatidylethanolamine => Phosphatidyl-N-methylethanolamine. S-Adenosyl-L-methionine + Phosphatidylethanolamine <=> S-Adenosyl-L-homocysteine + Phosphatidyl-N-methylethanolamine (R02056, EC 2.1.1.17). Catalysed by phosphatidylethanolamine/phosphatidyl-N-methylethanolamine N-methyltransferase: WS86_05715.
(2) Phosphatidyl-N-methylethanolamine => Phosphatidyl-N-dimethylethanolamine. S-Adenosyl-L-methionine + Phosphatidyl-N-methylethanolamine <=> S-Adenosyl-L-homocysteine + Phosphatidyl-N-dimethylethanolamine (R03424, EC 2.1.1.71). Catalysed by phosphatidylethanolamine/phosphatidyl-N-methylethanolamine N-methyltransferase: WS86_05715.
(3) Phosphatidyl-N-dimethylethanolamine => Phosphatidylcholine. S-Adenosyl-L-methionine + Phosphatidyl-N-dimethylethanolamine <=> S-Adenosyl-L-homocysteine + Phosphatidylcholine (R01320, EC 2.1.1.71). Catalysed by phosphatidylethanolamine/phosphatidyl-N-methylethanolamine N-methyltransferase: WS86_05715.

## Reaction sequence 2
(1) Phosphatidate => CDP-diacylglycerol. CTP + Phosphatidate <=> Diphosphate + CDP-diacylglycerol (R01799, EC 2.7.7.41). Catalysed by phosphatidate cytidylyltransferase: WS86_07725.
(2) CDP-diacylglycerol => Phosphatidylserine. CDP-diacylglycerol + L-Serine <=> CMP + Phosphatidylserine (R01800, EC 2.7.8.8). Catalysed by CDP-diacylglycerol---serine O-phosphatidyltransferase: WS86_12815.
(3) Phosphatidylserine => Phosphatidylethanolamine. Phosphatidylserine <=> Phosphatidylethanolamine + CO2 (R02055, EC 4.1.1.65). Catalysed by phosphatidylserine decarboxylase: WS86_12820.

## Further reactions
  1,2-Diacyl-sn-glycerol => Phosphatidate. ATP + 1,2-Diacyl-sn-glycerol <=> ADP + Phosphatidate (R02240, EC 2.7.1.107). Catalysed by diacylglycerol kinase (ATP): WS86_12870.
  Phosphatidylcholine => Choline phosphate + 1,2-Diacyl-sn-glycerol. Phosphatidylcholine + H2O <=> 1,2-Diacyl-sn-glycerol + Choline phosphate (R01312, EC 3.1.4.3). Catalysed by phospholipase C: WS86_17375, WS86_22560, WS86_25740, WS86_06475.
  sn-Glycero-3-phosphocholine => sn-Glycerol 3-phosphate + Choline. sn-Glycero-3-phosphocholine + H2O <=> Choline + sn-Glycerol 3-phosphate (R01030, EC 3.1.4.46). Catalysed by glycerophosphoryl diester phosphodiesterase: ugpQ (WS86_02350), WS86_02875, WS86_04705.
  sn-Glycerol 3-phosphate <=> Glycerone phosphate. sn-Glycerol 3-phosphate + NAD+ <=> Glycerone phosphate + NADH + H+ (R00842, EC 1.1.1.94). Catalysed by glycerol-3-phosphate dehydrogenase (NAD(P)+): WS86_16635.
  1-Acyl-sn-glycerol 3-phosphate => Phosphatidate. Phosphatidate + CoA <=> 1-Acyl-sn-glycerol 3-phosphate + Acyl-CoA (R02241, EC 2.3.1.51). Catalysed by 1-acyl-sn-glycerol-3-phosphate acyltransferase: WS86_15665, WS86_04820.
  sn-Glycerol 3-phosphate <=> Glycerone phosphate. sn-Glycerol 3-phosphate + NADP+ <=> Glycerone phosphate + NADPH + H+ (R00844, EC 1.1.1.94). Catalysed by glycerol-3-phosphate dehydrogenase (NAD(P)+): WS86_16635.
  sn-Glycerol 3-phosphate <=> Glycerone phosphate. sn-Glycerol 3-phosphate + FAD <=> Glycerone phosphate + FADH2 (R00848, EC 1.1.5.3). Catalysed by glycerol-3-phosphate dehydrogenase: WS86_15570.
  sn-Glycerol 3-phosphate => 1-Acyl-sn-glycerol 3-phosphate. Acyl phosphate + sn-Glycerol 3-phosphate <=> 1-Acyl-sn-glycerol 3-phosphate + Orthophosphate (R12241, EC 2.3.1.275). Catalysed by acyl phosphate:glycerol-3-phosphate acyltransferase: WS86_14635.
  Phosphatidylethanolamine => Ethanolamine phosphate + 1,2-Diacyl-sn-glycerol. Phosphatidylethanolamine + H2O <=> 1,2-Diacyl-sn-glycerol + Ethanolamine phosphate (R02052, EC 3.1.4.3). Catalysed by phospholipase C: WS86_17375, WS86_22560, WS86_25740, WS86_06475.
  Ethanolamine <=> Acetaldehyde. Ethanolamine <=> Acetaldehyde + Ammonia (R00749, EC 4.3.1.7). Catalysed by ethanolamine ammonia-lyase large subunit: WS86_01120; ethanolamine ammonia-lyase small subunit: WS86_01125.
  sn-Glycero-3-phosphoethanolamine => Ethanolamine + sn-Glycerol 3-phosphate. sn-Glycero-3-phosphoethanolamine + H2O <=> Ethanolamine + sn-Glycerol 3-phosphate (R01470, EC 3.1.4.46). Catalysed by glycerophosphoryl diester phosphodiesterase: ugpQ, WS86_02875, WS86_04705.
  CDP-diacylglycerol => Phosphatidylglycerophosphate. CDP-diacylglycerol + sn-Glycerol 3-phosphate <=> CMP + Phosphatidylglycerophosphate (R01801, EC 2.7.8.5). Catalysed by CDP-diacylglycerol---glycerol-3-phosphate 3-phosphatidyltransferase: WS86_06290.
  Phosphatidylglycerophosphate => Phosphatidylglycerol. Phosphatidylglycerophosphate + H2O <=> Phosphatidylglycerol + Orthophosphate (R02029, EC 3.1.3.27). Catalysed by phosphatidylglycerophosphatase A: WS86_03430.
  Phosphatidylglycerol => 1,2-Diacyl-sn-glycerol + 1,2-Diacyl-sn-glycerol. Phosphatidylglycerol + H2O <=> 1,2-Diacyl-sn-glycerol + sn-Glycerol 3-phosphate (R02027, EC 3.1.4.3). Catalysed by phospholipase C: WS86_17375, WS86_22560, WS86_25740, WS86_06475.
  CDP-diacylglycerol + Phosphatidylglycerol => Cardiolipin. Phosphatidylglycerol + CDP-diacylglycerol <=> Cardiolipin + CMP (R02030, EC 2.7.8.41). Catalysed by cardiolipin synthase (CMP-forming): WS86_06290.
  Phosphatidylglycerol => Cardiolipin. 2 Phosphatidylglycerol <=> Cardiolipin + Glycerol (R07390, EC 2.7.8.-). Catalysed by cardiolipin synthase A/B: WS86_15765, WS86_07630.
  Phosphatidylglycerol => Cardiolipin. Phosphatidylglycerol + Phosphatidylethanolamine <=> Cardiolipin + Ethanolamine (R11062, EC 2.7.8.-). Catalysed by cardiolipin synthase C: WS86_28565.

This pathway is Glycerophospholipid metabolism - Burkholderia savannae.
KEGG pathway bsav00564
Class: Metabolism > Lipid metabolism

## Modules complete in this genome
  Phosphatidylcholine (PC) biosynthesis, PE => PC (M00091)
  Phosphatidylethanolamine (PE) biosynthesis, PA => PS => PE (M00093)
